Organism: Selaginella moellendorffii
Source: MapMan bin assignment (PLAZA 5.0)

Scaffold component (1):
SMO011G0028

Component OHP2 (1):
SMO139G0065

MapMan bin: Photosynthesis > photophosphorylation > photosystem II > assembly > HCF244-OHP assembly factor complex
Identifier: 1.1.1.3.7
Parent bin: Photosynthesis > photophosphorylation > photosystem II > assembly
Child terms with annotated genes: Photosynthesis > photophosphorylation > photosystem II > assembly > HCF244-OHP assembly factor complex > scaffold component HCF244 (1); Photosynthesis > photophosphorylation > photosystem II > assembly > HCF244-OHP assembly factor complex > component OHP2 (1)
